Organism: Physcomitrium patens
Source: MapMan bin assignment (PLAZA 5.0)

Genes assigned to this bin (1):
- LOC112295075 (very-long-chain (3R)-3-hydroxyacyl-CoA dehydratase PASTICCINO 2A)

MapMan bin: Lipid metabolism > fatty acid biosynthesis > endoplasmic reticulum-localized fatty acid elongase (FAE) system > fatty acid elongation complex > 3-hydroxyacyl-CoA dehydratase (HCD)
Identifier: 5.1.6.1.2
Parent bin: Lipid metabolism > fatty acid biosynthesis > endoplasmic reticulum-localized fatty acid elongase (FAE) system > fatty acid elongation complex
